Organism: Moniliophthora roreri MCA 2997. Proteins placed by automatic annotation (unreviewed entries).

Sub-pathway: alpha-D-mannose 1-phosphate from D-fructose 6-phosphate
Step 1 of 2: mannose-6-phosphate isomerase (EC 5.3.1.8). Genes: Moror_10842 (V2X688), Moror_10341 (V2XEA5)
  D-mannose 6-phosphate = D-fructose 6-phosphate [RHEA:12356]
Step 2 of 2: phosphomannomutase (EC 5.4.2.8). Genes: Moror_17402 (V2XYX4)
  alpha-D-mannose 1-phosphate = D-mannose 6-phosphate [RHEA:11140]

Pathway: GDP-alpha-D-mannose biosynthesis (nucleotide-sugar biosynthesis) in Moniliophthora roreri MCA 2997.
